(R)-pantothenate biosynthesis in Polaribacter irgensii 23-P

Class: Cofactor biosynthesis. Proteins placed by automatic annotation (unreviewed entries).

Sub-pathway: (R)-pantoate from 3-methyl-2-oxobutanoate
Step 1 of 2: 3-methyl-2-oxobutanoate hydroxymethyltransferase (EC 2.1.2.11). Genes: panB (PI23P_03997, A4BXD6)
  (6R)-5,10-methylene-5,6,7,8-tetrahydrofolate + 3-methyl-2-oxobutanoate + H2O = 2-dehydropantoate + (6S)-5,6,7,8-tetrahydrofolate [RHEA:11824]

Sub-pathway: beta-alanine from L-aspartate
Step 1 of 1: aspartate 1-decarboxylase (EC 4.1.1.11). Genes: panD (PI23P_03472, A4BX31)
  L-aspartate + H(+) = beta-alanine + CO2 [RHEA:19497]

Sub-pathway: (R)-pantothenate from (R)-pantoate and beta-alanine
Step 1 of 1: pantoate--beta-alanine ligase (AMP-forming) (EC 6.3.2.1). Genes: panC (PI23P_03467, A4BX30)
  (R)-pantoate + beta-alanine + ATP = (R)-pantothenate + AMP + diphosphate + H(+) [RHEA:10912]
